# Glyoxylate and dicarboxylate metabolism - Gloeocapsopsis dulcis
KEGG pathway gdu00630
Organism: Gloeocapsopsis dulcis (Prokaryotes > Bacteria > Cyanobacteriota > Gloeocapsopsis)
Genes are placed on KEGG's reference pathway by orthology. The organism may not use every step.
Class: Metabolism > Carbohydrate metabolism

## Photorespiration (module M00532, partly present)
Step 1: D-Ribulose 1,5-bisphosphate => 2-Phosphoglycolate + 3-Phospho-D-glycerate. D-Ribulose 1,5-bisphosphate + Oxygen <=> 3-Phospho-D-glycerate + 2-Phosphoglycolate (R03140, EC 4.1.1.39). Catalysed by ribulose-bisphosphate carboxylase large chain: P0S91_13355; ribulose-bisphosphate carboxylase small chain: P0S91_13365.
Step 2: 2-Phosphoglycolate => Glycolate. 2-Phosphoglycolate + H2O <=> Glycolate + Orthophosphate (R01334, EC 3.1.3.18). Catalysed by phosphoglycolate phosphatase: P0S91_13695, P0S91_22135.
Step 3: Glycolate + Oxygen <=> Glyoxylate + Hydrogen peroxide (R00475, EC 1.1.3.15). Catalysed by glycolate dehydrogenase FAD-linked subunit: glcD (P0S91_00400); glycolate dehydrogenase FAD-binding subunit: P0S91_00395; glycolate dehydrogenase iron-sulfur subunit: P0S91_00385.
Step 4: Hydrogen peroxide => Oxygen. Reaction R00009. No gene is listed for this step.
Step 5: From the product of step 3: Glyoxylate + L-Glutamate => 2-Oxoglutarate + Glycine. Glycine + 2-Oxoglutarate <=> Glyoxylate + L-Glutamate (R00372, EC 2.6.1.44). Catalysed by alanine-glyoxylate transaminase / serine-glyoxylate transaminase / serine-pyruvate transaminase: P0S91_23390.
* Alternative to step 5: Glyoxylate => Glycine. L-Alanine + Glyoxylate <=> Pyruvate + Glycine (R00369, EC 2.6.1.44). Catalysed by alanine-glyoxylate transaminase / serine-glyoxylate transaminase / serine-pyruvate transaminase: P0S91_23390.
Step 6: Glycine => L-Serine. 5,10-Methylenetetrahydrofolate + Glycine + H2O <=> Tetrahydrofolate + L-Serine (R00945, EC 2.1.2.1). Catalysed by glycine hydroxymethyltransferase: P0S91_22600.
Step 7: L-Serine + Glyoxylate <=> Hydroxypyruvate + Glycine (R00588, EC 2.6.1.45). Catalysed by alanine-glyoxylate transaminase / serine-glyoxylate transaminase / serine-pyruvate transaminase: P0S91_23390.
Step 8: Hydroxypyruvate => D-Glycerate. Reaction R01388 or R01392. No gene is listed for this step.
Step 9: D-Glycerate => 3-Phospho-D-glycerate. ATP + D-Glycerate <=> ADP + 3-Phospho-D-glycerate (R01514, EC 2.7.1.31). Catalysed by D-glycerate 3-kinase: P0S91_05470.
Step 10: From the product of step 7: Glycine => Ammonia. Glycine + Tetrahydrofolate + NAD+ <=> 5,10-Methylenetetrahydrofolate + Ammonia + CO2 + NADH + H+ (R01221, EC 1.4.1.27). Catalysed by glycine cleavage system P protein (glycine dehydrogenase): gcvP (P0S91_06205); dihydrolipoyl dehydrogenase: lpdA (P0S91_03110); glycine cleavage system T protein (aminomethyltransferase): gcvT (P0S91_06215); glycine cleavage system H protein: gcvH (P0S91_06210).

## Glyoxylate cycle (module M00012, partly present)
Step 1: Acetyl-CoA + Oxaloacetate <=> Citrate. Citrate + CoA <=> Acetyl-CoA + H2O + Oxaloacetate (R00351, EC 2.3.3.1, 2.3.3.5). Catalysed by citrate synthase: P0S91_14125.
Step 2: Citrate <=> cis-Aconitate. Citrate <=> cis-Aconitate + H2O (R01325, EC 4.2.1.3). Catalysed by aconitate hydratase 2 / 2-methylisocitrate dehydratase: acnB (P0S91_08715).
Step 3: cis-Aconitate <=> Isocitrate. Isocitrate <=> cis-Aconitate + H2O (R01900, EC 4.2.1.3). Catalysed by aconitate hydratase 2 / 2-methylisocitrate dehydratase: acnB.
Step 4: Isocitrate => Glyoxylate. Reaction R00479. No gene is listed for this step.
Step 5: Acetyl-CoA + Glyoxylate => (S)-Malate. Reaction R00472 or R00473 then R10612. No gene is listed for this step.
Step 6: (S)-Malate <=> Oxaloacetate. (S)-Malate + NAD+ <=> Oxaloacetate + NADH + H+ (R00342, EC 1.1.1.37). Catalysed by malate dehydrogenase: mdh (P0S91_11135).

## Further reactions
* Glycolate => Glyoxylate. Glycolate + Acceptor <=> Glyoxylate + Reduced acceptor (R00476, EC 1.1.99.14). Catalysed by glycolate dehydrogenase FAD-linked subunit: glcD; glycolate dehydrogenase FAD-binding subunit: P0S91_00395; glycolate dehydrogenase iron-sulfur subunit: P0S91_00385.
* L-Glutamate => L-Glutamine. ATP + L-Glutamate + Ammonia <=> ADP + Orthophosphate + L-Glutamine (R00253, EC 6.3.1.2). Catalysed by glutamine synthetase: glnT (P0S91_19935), glnA (P0S91_05675).
* L-Glutamine + 2-Oxoglutarate => L-Glutamate. 2 L-Glutamate + 2 Oxidized ferredoxin <=> L-Glutamine + 2-Oxoglutarate + 2 Reduced ferredoxin + 2 H+ (R00021, EC 1.4.7.1). Catalysed by glutamate synthase (ferredoxin): gltB (P0S91_08400).
* Acetate => Acetyl-CoA. ATP + Acetate + CoA <=> AMP + Diphosphate + Acetyl-CoA (R00235, EC 6.2.1.1). Catalysed by acetyl-CoA synthetase: acs (P0S91_08740).
* 4-Hydroxy-2-oxoglutarate <=> Pyruvate + Glyoxylate (R00470, EC 4.1.3.42). Catalysed by 2-dehydro-3-deoxyphosphogluconate aldolase / (4S)-4-hydroxy-2-oxoglutarate aldolase: P0S91_12880.
* N-Formylderivatives => Formate. 10-Formyltetrahydrofolate + H2O <=> Formate + Tetrahydrofolate (R00944, EC 3.5.1.10). Catalysed by formyltetrahydrofolate deformylase: purU (P0S91_02285).

## Compounds on the reference map, across all species
Oxygen; CO2; Ammonia; Pyruvate; Acetyl-CoA; L-Glutamate; 2-Oxoglutarate; Hydrogen peroxide; Acetate; Oxaloacetate; Glycine; Succinate; Glyoxylate; Formate; L-Glutamine; L-Serine; Succinyl-CoA; Propanoyl-CoA; Glycerone phosphate; Butanoyl-CoA; (S)-Malate; Citrate; Glycolate; Hydroxypyruvate; 3-Phospho-D-glycerate; Oxalate; D-Glycerate; Glycolaldehyde; Isocitrate; Oxalyl-CoA; Acetoacetyl-CoA; cis-Aconitate; meso-Tartaric acid; 2-Phospho-D-glycerate; (S)-Methylmalonyl-CoA; Formyl-CoA; Crotonoyl-CoA; Pentanoyl-CoA; (R,R)-Tartaric acid; Dihydroxyfumarate; 2-Phosphoglycolate; 4-Hydroxy-2-oxoglutarate; 2-Hydroxy-3-oxopropanoate; D-Ribulose 1,5-bisphosphate; (R)-Methylmalonyl-CoA; Ethylene glycol; Mesaconate; 3-Ethylmalate; 3-Oxalomalate; 3-Propylmalate; Formyl phosphate; 2-Hydroxy-3-oxoadipate; 2-Hydroxy-3-oxosuccinate; trans-2,3-Epoxysuccinate; (R)-3-Hydroxybutanoyl-CoA; L-threo-3-Methylaspartate; L-Malyl-CoA; L-erythro-3-Methylmalyl-CoA; 2-Methylfumaryl-CoA; N-Formylderivatives; (2S)-Ethylmalonyl-CoA; (2S)-Methylsuccinyl-CoA; (2R)-Ethylmalonyl-CoA; D-Ribulose 1-phosphate

## Modules complete in this genome
* Glycine cleavage system (M00621)

## Related pathways
* Glycolysis / Gluconeogenesis; Citrate cycle (TCA cycle); Pentose phosphate pathway; Ascorbate and aldarate metabolism; Fatty acid degradation; Purine metabolism; Alanine, aspartate and glutamate metabolism; Glycine, serine and threonine metabolism; Pyruvate metabolism; Carbon fixation by Calvin cycle; Vitamin B6 metabolism; Nitrogen metabolism
